Thiamine diphosphate biosynthesis in Bradyrhizobium diazoefficiens USDA 110

Class: Cofactor biosynthesis. Proteins placed by automatic annotation (unreviewed entries).

Sub-pathway: thiamine phosphate from 4-amino-2-methyl-5-diphosphomethylpyrimidine and 4-methyl-5-(2-phosphoethyl)-thiazole
Step 1 of 1: thiamine phosphate synthase (EC 2.5.1.3). Genes: thiE (Q89FP1)
  2-[(2R,5Z)-2-carboxy-4-methylthiazol-5(2H)-ylidene]ethyl phosphate + 4-amino-2-methyl-5-(diphosphooxymethyl)pyrimidine + 2 H(+) = thiamine phosphate + CO2 + diphosphate [RHEA:47844]
  2-(2-carboxy-4-methylthiazol-5-yl)ethyl phosphate + 4-amino-2-methyl-5-(diphosphooxymethyl)pyrimidine + 2 H(+) = thiamine phosphate + CO2 + diphosphate [RHEA:47848]
  4-methyl-5-(2-phosphooxyethyl)-thiazole + 4-amino-2-methyl-5-(diphosphooxymethyl)pyrimidine + H(+) = thiamine phosphate + diphosphate [RHEA:22328]

Sub-pathway: thiamine diphosphate from thiamine phosphate
Step 1 of 1: thiamine-phosphate kinase (EC 2.7.4.16). Genes: thiL (bll5027, Q89K82)
  thiamine phosphate + ATP = thiamine diphosphate + ADP [RHEA:15913]

Not placed at a step:
Member: aminopyrimidine aminohydrolase (EC 3.5.99.2). Genes: bll7388 (Q89DQ1)
  4-amino-5-aminomethyl-2-methylpyrimidine + H2O = 4-amino-5-hydroxymethyl-2-methylpyrimidine + NH4(+) [RHEA:31799]
  thiamine + H2O = 5-(2-hydroxyethyl)-4-methylthiazole + 4-amino-5-hydroxymethyl-2-methylpyrimidine + H(+) [RHEA:17509]
Other members. Genes: thiD (Q89HT4)
